Polypeptide chain elongation in Macrococcus hajekii

Class: Protein biosynthesis. Proteins placed by automatic annotation (unreviewed entries).

Other members. Genes: efp (ERX37_02230, A0A4V3BEG1)
